Fatty acid synthesis in Photobacterium phosphoreum
Subsystem of Photobacterium_phosphoreum_A38_bc82_testmultiplegenomes (TheMEMOLab/SalmonMicrobialGenomeAtlas_SMGA), a genome-scale metabolic model of Photobacterium phosphoreum. It holds 83 reactions and 31 genes.

1. 10-methyl-3-hydroxy-dodecanoyl-ACP hydro-lyase (3HAD10M12)
   10-methyl-3-hydroxy-dodecanoyl-ACP → 10-methyl-trans-dodec-2-enoyl-ACP + H2O  (cytosol)
   Genes: Photobacterium_phosphoreum_A38_bc82__testmultiplegenomes.RAST.CDS.3121 or (Photobacterium_phosphoreum_A38_bc82__testmultiplegenomes.RAST.CDS.724 or Photobacterium_phosphoreum_A38_bc82__testmultiplegenomes.RAST.CDS.725)

2. 11-methyl-3-hydroxy-dodecanoyl-ACP hydro-lyase (3HAD11M12)
   11-methyl-3-hydroxy-dodecanoyl-ACP → 11-methyl-trans-dodec-2-enoyl-ACP + H2O  (cytosol)
   Genes: (Photobacterium_phosphoreum_A38_bc82__testmultiplegenomes.RAST.CDS.724 or Photobacterium_phosphoreum_A38_bc82__testmultiplegenomes.RAST.CDS.725) or Photobacterium_phosphoreum_A38_bc82__testmultiplegenomes.RAST.CDS.3121

3. 3-hydroxyacyl-[acyl-carrier-protein] dehydratase (n-C12:1) (3HAD121), EC 4.2.1.61
   (R)-3-hydroxy-cis-dodec-5-enoyl-[acyl-carrier protein] → H2O + trans-3-cis-5-dodecenoyl-[acyl-carrier protein]  (cytosol)
   Genes: (Photobacterium_phosphoreum_A38_bc82__testmultiplegenomes.RAST.CDS.725 or Photobacterium_phosphoreum_A38_bc82__testmultiplegenomes.RAST.CDS.724) or Photobacterium_phosphoreum_A38_bc82__testmultiplegenomes.RAST.CDS.3121

4. 12-methyl-3-hydroxy-tetra-decanoyl-ACP hydro-lyase (3HAD12M14)
   12-methyl-3-hydroxy-tetra-decanoyl-ACP → 12-methyl-trans-tetra-dec-2-enoyl-ACP + H2O  (cytosol)
   Genes: Photobacterium_phosphoreum_A38_bc82__testmultiplegenomes.RAST.CDS.724 or Photobacterium_phosphoreum_A38_bc82__testmultiplegenomes.RAST.CDS.725

5. 13-methyl-3-hydroxy-tetra-decanoyl-ACP hydro-lyase (3HAD13M14)
   13-methyl-3-hydroxy-tetra-decanoyl-ACP → 13-methyl-trans-tetra-dec-2-enoyl-ACP + H2O  (cytosol)
   Genes: Photobacterium_phosphoreum_A38_bc82__testmultiplegenomes.RAST.CDS.725 or Photobacterium_phosphoreum_A38_bc82__testmultiplegenomes.RAST.CDS.724

6. 3-hydroxyacyl-[acyl-carrier-protein] dehydratase (n-C14:1) (3HAD141), EC 4.2.1.61
   (R)-3-hydroxy-cis-myristol-7-eoyl-[acyl-carrier protein] → H2O + trans-3-cis-7-myristoleoyl-[acyl-carrier protein]  (cytosol)
   Genes: Photobacterium_phosphoreum_A38_bc82__testmultiplegenomes.RAST.CDS.3121 or (Photobacterium_phosphoreum_A38_bc82__testmultiplegenomes.RAST.CDS.724 or Photobacterium_phosphoreum_A38_bc82__testmultiplegenomes.RAST.CDS.725)

7. 14-methyl-3-hydroxy-hexa-decanoyl-ACP hydro-lyase (3HAD14M16)
   14-methyl-3-hydroxy-hexa-decanoyl-ACP → 14-methyl-trans-hexa-dec-2-enoyl-ACP + H2O  (cytosol)
   Genes: Photobacterium_phosphoreum_A38_bc82__testmultiplegenomes.RAST.CDS.3121 or (Photobacterium_phosphoreum_A38_bc82__testmultiplegenomes.RAST.CDS.725 or Photobacterium_phosphoreum_A38_bc82__testmultiplegenomes.RAST.CDS.724)

8. 15-methyl-3-hydroxy-hexa-decanoyl-ACP hydro-lyase (3HAD15M16)
   15-methyl-3-hydroxy-hexa-decanoyl-ACP → 15-methyl-trans-hexa-dec-2-enoyl-ACP + H2O  (cytosol)
   Genes: (Photobacterium_phosphoreum_A38_bc82__testmultiplegenomes.RAST.CDS.725 or Photobacterium_phosphoreum_A38_bc82__testmultiplegenomes.RAST.CDS.724) or Photobacterium_phosphoreum_A38_bc82__testmultiplegenomes.RAST.CDS.3121

9. 3-hydroxyacyl-[acyl-carrier-protein] dehydratase (n-C16:1) (3HAD161), EC 4.2.1.61
   (R)-3-hydroxy-cis-palm-9-eoyl-[acyl-carrier protein] → H2O + trans-3-cis-9-palmitoleoyl-[acyl-carrier protein]  (cytosol)
   Genes: Photobacterium_phosphoreum_A38_bc82__testmultiplegenomes.RAST.CDS.724 or Photobacterium_phosphoreum_A38_bc82__testmultiplegenomes.RAST.CDS.725

10. 3-hydroxyacyl-[acyl-carrier-protein] dehydratase (n-C18:1) (3HAD181), EC 4.2.1.61
   (R)-3-hydroxy-cis-vacc-11-enoyl-[acyl-carrier protein] → H2O + trans-3-cis-11-vacceoyl-[acyl-carrier protein]  (cytosol)
   Genes: Photobacterium_phosphoreum_A38_bc82__testmultiplegenomes.RAST.CDS.724 or Photobacterium_phosphoreum_A38_bc82__testmultiplegenomes.RAST.CDS.725

11. 4-methyl-3-hydroxy-hexanoyl-ACP hydro-lyase (3HAD4M6)
   4-methyl-3-hydroxy-hexanoyl-ACP → 4-methyl-trans-hex-2-enoyl-ACP + H2O  (cytosol)
   Genes: Photobacterium_phosphoreum_A38_bc82__testmultiplegenomes.RAST.CDS.3121 or (Photobacterium_phosphoreum_A38_bc82__testmultiplegenomes.RAST.CDS.725 or Photobacterium_phosphoreum_A38_bc82__testmultiplegenomes.RAST.CDS.724)

12. 5-methyl-3-hydroxy-hexanoyl-ACP hydro-lyase (3HAD5M6)
   5-methyl-3-hydroxy-hexanoyl-ACP → 5-methyl-trans-hex-2-enoyl-ACP + H2O  (cytosol)
   Genes: Photobacterium_phosphoreum_A38_bc82__testmultiplegenomes.RAST.CDS.3121 or (Photobacterium_phosphoreum_A38_bc82__testmultiplegenomes.RAST.CDS.724 or Photobacterium_phosphoreum_A38_bc82__testmultiplegenomes.RAST.CDS.725)

13. 6-methyl-3-hydroxy-octanoyl-ACP hydro-lyase (3HAD6M8)
   6-methyl-3-hydroxy-octanoyl-ACP → 6-methyl-trans-oct-2-enoyl-ACP + H2O  (cytosol)
   Genes: Photobacterium_phosphoreum_A38_bc82__testmultiplegenomes.RAST.CDS.724 or Photobacterium_phosphoreum_A38_bc82__testmultiplegenomes.RAST.CDS.725

14. 7-methyl-3-hydroxy-octanoyl-ACP hydro-lyase (3HAD7M8)
   7-methyl-3-hydroxy-octanoyl-ACP → 7-methyl-trans-oct-2-enoyl-ACP + H2O  (cytosol)
   Genes: Photobacterium_phosphoreum_A38_bc82__testmultiplegenomes.RAST.CDS.3121 or (Photobacterium_phosphoreum_A38_bc82__testmultiplegenomes.RAST.CDS.724 or Photobacterium_phosphoreum_A38_bc82__testmultiplegenomes.RAST.CDS.725)

15. 8-methyl-3-hydroxy-decanoyl-ACP hydro-lyase (3HAD8M10)
   8-methyl-3-hydroxy-decanoyl-ACP → 8-methyl-trans-dec-2-enoyl-ACP + H2O  (cytosol)
   Genes: Photobacterium_phosphoreum_A38_bc82__testmultiplegenomes.RAST.CDS.725 or Photobacterium_phosphoreum_A38_bc82__testmultiplegenomes.RAST.CDS.724

16. 9-methyl-3-hydroxy-decanoyl-ACP hydro-lyase (3HAD9M10)
   9-methyl-3-hydroxy-decanoyl-ACP → 9-methyl-trans-dec-2-enoyl-ACP + H2O  (cytosol)
   Genes: Photobacterium_phosphoreum_A38_bc82__testmultiplegenomes.RAST.CDS.724 or Photobacterium_phosphoreum_A38_bc82__testmultiplegenomes.RAST.CDS.725

17. acyl-CoA dehydrogenase (hexanoyl-CoA) (ACOAD2f), EC 1.3.99.3
   FAD + Hexanoyl-CoA (n-C6:0CoA) ⇌ FADH2 + trans-Hex-2-enoyl-CoA  (cytosol)
   Genes: Photobacterium_phosphoreum_A38_bc82__testmultiplegenomes.RAST.CDS.1185 or Photobacterium_phosphoreum_A38_bc82__testmultiplegenomes.RAST.CDS.3152

18. 3-hydroxyacyl-CoA dehydratase (3-hydroxyhexanoyl-CoA) (ECOAH2), EC 4.2.1.17, 4.2.1.74
   (S)-3-Hydroxyhexanoyl-CoA ⇌ H2O + trans-Hex-2-enoyl-CoA  (cytosol)
   Genes: Photobacterium_phosphoreum_A38_bc82__testmultiplegenomes.RAST.CDS.1502 or Photobacterium_phosphoreum_A38_bc82__testmultiplegenomes.RAST.CDS.2451 or Photobacterium_phosphoreum_A38_bc82__testmultiplegenomes.RAST.CDS.1501 or Photobacterium_phosphoreum_A38_bc82__testmultiplegenomes.RAST.CDS.1500

19. acyl-CoA dehydrogenase (octanoyl-CoA) (ACOAD3f), EC 1.3.3.6, 1.3.8.7, 1.3.8.8
   FAD + Octanoyl-CoA (n-C8:0CoA) ⇌ FADH2 + trans-Oct-2-enoyl-CoA  (cytosol)
   Genes: Photobacterium_phosphoreum_A38_bc82__testmultiplegenomes.RAST.CDS.1185 or Photobacterium_phosphoreum_A38_bc82__testmultiplegenomes.RAST.CDS.3152

20. 3-hydroxyacyl-CoA dehydratase (3-hydroxyoctanoyl-CoA) (ECOAH3), EC 4.2.1.17, 4.2.1.74
   (S)-3-Hydroxyoctanoyl-CoA ⇌ H2O + trans-Oct-2-enoyl-CoA  (cytosol)
   Genes: Photobacterium_phosphoreum_A38_bc82__testmultiplegenomes.RAST.CDS.1500 or Photobacterium_phosphoreum_A38_bc82__testmultiplegenomes.RAST.CDS.1501 or Photobacterium_phosphoreum_A38_bc82__testmultiplegenomes.RAST.CDS.2451 or Photobacterium_phosphoreum_A38_bc82__testmultiplegenomes.RAST.CDS.1502

21. acyl-CoA dehydrogenase (decanoyl-CoA) (ACOAD4f), EC 1.3.99.3
   Decanoyl-CoA (n-C10:0CoA) + FAD ⇌ trans-Dec-2-enoyl-CoA + FADH2  (cytosol)
   Genes: Photobacterium_phosphoreum_A38_bc82__testmultiplegenomes.RAST.CDS.1185 or Photobacterium_phosphoreum_A38_bc82__testmultiplegenomes.RAST.CDS.3152

22. 3-hydroxyacyl-CoA dehydratase (3-hydroxydecanoyl-CoA) (ECOAH4), EC 4.2.1.17, 4.2.1.74
   (S)-3-Hydroxydecanoyl-CoA ⇌ trans-Dec-2-enoyl-CoA + H2O  (cytosol)
   Genes: Photobacterium_phosphoreum_A38_bc82__testmultiplegenomes.RAST.CDS.1501 or Photobacterium_phosphoreum_A38_bc82__testmultiplegenomes.RAST.CDS.2451 or Photobacterium_phosphoreum_A38_bc82__testmultiplegenomes.RAST.CDS.1502 or Photobacterium_phosphoreum_A38_bc82__testmultiplegenomes.RAST.CDS.1500

23. acyl-CoA dehydrogenase (dodecanoyl-CoA) (ACOAD5f), EC 1.3.3.6, 1.3.8.7, 1.3.8.8
   Dodecanoyl-CoA (n-C12:0CoA) + FAD ⇌ trans-Dodec-2-enoyl-CoA + FADH2  (cytosol)
   Genes: Photobacterium_phosphoreum_A38_bc82__testmultiplegenomes.RAST.CDS.1185

24. 3-hydroxyacyl-CoA dehydratase (3-hydroxydodecanoyl-CoA) (ECOAH5), EC 4.2.1.17, 4.2.1.74
   (S)-3-Hydroxydodecanoyl-CoA ⇌ trans-Dodec-2-enoyl-CoA + H2O  (cytosol)
   Genes: Photobacterium_phosphoreum_A38_bc82__testmultiplegenomes.RAST.CDS.1500 or Photobacterium_phosphoreum_A38_bc82__testmultiplegenomes.RAST.CDS.1502 or Photobacterium_phosphoreum_A38_bc82__testmultiplegenomes.RAST.CDS.2451 or Photobacterium_phosphoreum_A38_bc82__testmultiplegenomes.RAST.CDS.1501

25. 3-hydroxyacyl-CoA dehydratase (3-hydroxyisobutyryl-CoA) (ECOAH12), EC 4.2.1.17
   2-Methylprop-2-enoyl-CoA + H2O → (S)-3-Hydroxyisobutyryl-CoA  (cytosol)
   Genes: Photobacterium_phosphoreum_A38_bc82__testmultiplegenomes.RAST.CDS.1502 or Photobacterium_phosphoreum_A38_bc82__testmultiplegenomes.RAST.CDS.2451 or Photobacterium_phosphoreum_A38_bc82__testmultiplegenomes.RAST.CDS.1501 or Photobacterium_phosphoreum_A38_bc82__testmultiplegenomes.RAST.CDS.1500

26. 3-hydroxyacyl-CoA dehydratase (3-hydroxytetradecanoyl-CoA) (ECOAH6), EC 4.2.1.17, 4.2.1.74
   (S)-3-Hydroxytetradecanoyl-CoA ⇌ H2O + trans-Tetradec-2-enoyl-CoA  (cytosol)
   Genes: Photobacterium_phosphoreum_A38_bc82__testmultiplegenomes.RAST.CDS.1501 or Photobacterium_phosphoreum_A38_bc82__testmultiplegenomes.RAST.CDS.1502 or Photobacterium_phosphoreum_A38_bc82__testmultiplegenomes.RAST.CDS.2451 or Photobacterium_phosphoreum_A38_bc82__testmultiplegenomes.RAST.CDS.1500

27. acyl-CoA dehydrogenase (tetradecanoyl-CoA) (ACOAD6f), EC 1.3.3.6, 1.3.8.7, 1.3.8.8
   FAD + Tetradecanoyl-CoA (n-C14:0CoA) ⇌ FADH2 + trans-Tetradec-2-enoyl-CoA  (cytosol)
   Genes: Photobacterium_phosphoreum_A38_bc82__testmultiplegenomes.RAST.CDS.1185 or Photobacterium_phosphoreum_A38_bc82__testmultiplegenomes.RAST.CDS.3152

28. 3-hydroxyacyl-CoA dehydratase (3-hydroxyhexadecanoyl-CoA) (ECOAH7), EC 4.2.1.17, 4.2.1.74
   (S)-3-Hydroxyhexadecanoyl-CoA ⇌ H2O + trans-Hexadec-2-enoyl-CoA  (cytosol)
   Genes: Photobacterium_phosphoreum_A38_bc82__testmultiplegenomes.RAST.CDS.1502 or Photobacterium_phosphoreum_A38_bc82__testmultiplegenomes.RAST.CDS.2451 or Photobacterium_phosphoreum_A38_bc82__testmultiplegenomes.RAST.CDS.1501 or Photobacterium_phosphoreum_A38_bc82__testmultiplegenomes.RAST.CDS.1500

29. acyl-CoA dehydrogenase (hexadecanoyl-CoA) (ACOAD7f), EC 1.3.3.6, 1.3.8.7, 1.3.8.8
   FAD + Palmitoyl-CoA (n-C16:0CoA) ⇌ FADH2 + trans-Hexadec-2-enoyl-CoA  (cytosol)
   Genes: Photobacterium_phosphoreum_A38_bc82__testmultiplegenomes.RAST.CDS.1185 or Photobacterium_phosphoreum_A38_bc82__testmultiplegenomes.RAST.CDS.3152

30. 2-Methylprop-2-enoyl-CoA (2-Methylbut-2-enoyl-CoA) (ECOAH9)
   2-methylcrotonoyl-CoA(4-) + H2O ⇌ (2S,3S)-3-hydroxy-2-methylbutanoyl-CoA(4-)  (cytosol)
   Genes: Photobacterium_phosphoreum_A38_bc82__testmultiplegenomes.RAST.CDS.1501 or Photobacterium_phosphoreum_A38_bc82__testmultiplegenomes.RAST.CDS.1502 or Photobacterium_phosphoreum_A38_bc82__testmultiplegenomes.RAST.CDS.2451 or Photobacterium_phosphoreum_A38_bc82__testmultiplegenomes.RAST.CDS.1500

31. 3-hydroxyacyl-CoA dehydrogenase (2-Methylacetoacetyl-CoA) (HACD9), EC 1.1.1.178, 1.1.1.35
   (2S,3S)-3-hydroxy-2-methylbutanoyl-CoA(4-) + NAD+ ⇌ 2-methylacetoacetyl-CoA(4-) + H+ + NADH  (cytosol)
   Genes: Photobacterium_phosphoreum_A38_bc82__testmultiplegenomes.RAST.CDS.1502 or Photobacterium_phosphoreum_A38_bc82__testmultiplegenomes.RAST.CDS.2451 or Photobacterium_phosphoreum_A38_bc82__testmultiplegenomes.RAST.CDS.1501 or Photobacterium_phosphoreum_A38_bc82__testmultiplegenomes.RAST.CDS.1500

32. Fatty-Acid- Coenzyme A Ligase (Tetradecanoate) (FACOAL140i)
   ATP + CoA + tetradecanoate (n-C14:0) → AMP + Diphosphate + Tetradecanoyl-CoA (n-C14:0CoA)  (cytosol)
   Genes: Photobacterium_phosphoreum_A38_bc82__testmultiplegenomes.RAST.CDS.3592 or Photobacterium_phosphoreum_A38_bc82__testmultiplegenomes.RAST.CDS.2048 or Photobacterium_phosphoreum_A38_bc82__testmultiplegenomes.RAST.CDS.1355

33. C160 Fatty Acid Activation (FACOAL160i)
   ATP + CoA + Hexadecanoate (n-C16:0) → AMP + Palmitoyl-CoA (n-C16:0CoA) + Diphosphate  (cytosol)
   Genes: Photobacterium_phosphoreum_A38_bc82__testmultiplegenomes.RAST.CDS.3592 or Photobacterium_phosphoreum_A38_bc82__testmultiplegenomes.RAST.CDS.1355 or Photobacterium_phosphoreum_A38_bc82__testmultiplegenomes.RAST.CDS.2048

34. Fatty-Acid- Coenzyme A Ligase (Hexadecenoate) (FACOAL161)
   ATP + CoA + Hexadecenoate (n-C16:1) ⇌ AMP + Hexadecenoyl-CoA (n-C16:1CoA) + Diphosphate  (cytosol)
   Genes: Photobacterium_phosphoreum_A38_bc82__testmultiplegenomes.RAST.CDS.2048 or Photobacterium_phosphoreum_A38_bc82__testmultiplegenomes.RAST.CDS.1355 or Photobacterium_phosphoreum_A38_bc82__testmultiplegenomes.RAST.CDS.3592

35. C180 Fatty Acid Activation (FACOAL180i)
   ATP + CoA + octadecanoate (n-C18:0) → AMP + Diphosphate + Stearoyl-CoA (n-C18:0CoA)  (cytosol)
   Genes: Photobacterium_phosphoreum_A38_bc82__testmultiplegenomes.RAST.CDS.2048 or Photobacterium_phosphoreum_A38_bc82__testmultiplegenomes.RAST.CDS.1355 or Photobacterium_phosphoreum_A38_bc82__testmultiplegenomes.RAST.CDS.3592

36. C181 Fatty Acid Activation (FACOAL181i)
   ATP + CoA + octadecenoate (n-C18:1) → AMP + Octadecenoyl-CoA (n-C18:1CoA) + Diphosphate  (cytosol)
   Genes: Photobacterium_phosphoreum_A38_bc82__testmultiplegenomes.RAST.CDS.3592 or Photobacterium_phosphoreum_A38_bc82__testmultiplegenomes.RAST.CDS.1355 or Photobacterium_phosphoreum_A38_bc82__testmultiplegenomes.RAST.CDS.2048

37. fatty-acid--CoA ligase (ANTEISO15) (FACOALAI15)
   ATP + CoA + Fatty acid (Anteiso-C15:0) ⇌ fa4coa,Anteiso-C15:0 CoA Anteisopentadecanoyl-CoA + AMP + Diphosphate  (cytosol)
   Genes: Photobacterium_phosphoreum_A38_bc82__testmultiplegenomes.RAST.CDS.3592 or Photobacterium_phosphoreum_A38_bc82__testmultiplegenomes.RAST.CDS.1355 or Photobacterium_phosphoreum_A38_bc82__testmultiplegenomes.RAST.CDS.2048

38. fatty-acid--CoA ligase (ANTEISO17) (FACOALAI17)
   ATP + CoA + Fatty acid (Anteiso-C17:0) ⇌ fa12coa,Anteiso-C17:0 CoA Anteisoheptadecanoyl-CoA + AMP + Diphosphate  (cytosol)
   Genes: Photobacterium_phosphoreum_A38_bc82__testmultiplegenomes.RAST.CDS.1355 or Photobacterium_phosphoreum_A38_bc82__testmultiplegenomes.RAST.CDS.2048 or Photobacterium_phosphoreum_A38_bc82__testmultiplegenomes.RAST.CDS.3592

39. fatty-acid--CoA ligase (ISO14) (FACOALI14)
   ATP + CoA + Fatty acid (Iso-C14:0) ⇌ AMP + fa1coa,Iso-C14:0 CoA Isotetradecanoyl-CoA + Diphosphate  (cytosol)
   Genes: Photobacterium_phosphoreum_A38_bc82__testmultiplegenomes.RAST.CDS.3592 or Photobacterium_phosphoreum_A38_bc82__testmultiplegenomes.RAST.CDS.1355 or Photobacterium_phosphoreum_A38_bc82__testmultiplegenomes.RAST.CDS.2048

40. fatty-acid--CoA ligase (ISO15) (FACOALI15)
   ATP + CoA + Fatty acid (Iso-C15:0) ⇌ AMP + fa3coa,Iso-C15:0 CoA Isopentadecanoyl-CoA + Diphosphate  (cytosol)
   Genes: Photobacterium_phosphoreum_A38_bc82__testmultiplegenomes.RAST.CDS.3592 or Photobacterium_phosphoreum_A38_bc82__testmultiplegenomes.RAST.CDS.2048 or Photobacterium_phosphoreum_A38_bc82__testmultiplegenomes.RAST.CDS.1355

41. fatty-acid--CoA ligase (ISO16) (FACOALI16)
   ATP + CoA + Fatty acid (iso-C16:0) ⇌ AMP + fa6coa,Iso-C16:0 CoA Isohexadecanoyl-CoA + Diphosphate  (cytosol)
   Genes: Photobacterium_phosphoreum_A38_bc82__testmultiplegenomes.RAST.CDS.3592 or Photobacterium_phosphoreum_A38_bc82__testmultiplegenomes.RAST.CDS.1355 or Photobacterium_phosphoreum_A38_bc82__testmultiplegenomes.RAST.CDS.2048

42. fatty-acid--CoA ligase (ISO17) (FACOALI17)
   ATP + CoA + Fatty acid (Iso-C17:0) ⇌ AMP + fa11coa, Iso-C17:0 CoA Isoheptadecanoyl-CoA + Diphosphate  (cytosol)
   Genes: Photobacterium_phosphoreum_A38_bc82__testmultiplegenomes.RAST.CDS.3592 or Photobacterium_phosphoreum_A38_bc82__testmultiplegenomes.RAST.CDS.2048 or Photobacterium_phosphoreum_A38_bc82__testmultiplegenomes.RAST.CDS.1355

43. 3-hydroxyacyl-CoA dehydrogenase (acetoacetyl-CoA) (HACD1), EC 1.1.1.35
   Acetoacetyl-CoA + H+ + NADH ⇌ (S)-3-hydroxybutanoyl-CoA(4-) + NAD+  (cytosol)
   Genes: (Photobacterium_phosphoreum_A38_bc82__testmultiplegenomes.RAST.CDS.1500 or Photobacterium_phosphoreum_A38_bc82__testmultiplegenomes.RAST.CDS.1502 or Photobacterium_phosphoreum_A38_bc82__testmultiplegenomes.RAST.CDS.2451 or Photobacterium_phosphoreum_A38_bc82__testmultiplegenomes.RAST.CDS.1501) or (Photobacterium_phosphoreum_A38_bc82__testmultiplegenomes.RAST.CDS.1500 or Photobacterium_phosphoreum_A38_bc82__testmultiplegenomes.RAST.CDS.1501 or Photobacterium_phosphoreum_A38_bc82__testmultiplegenomes.RAST.CDS.1502 or Photobacterium_phosphoreum_A38_bc82__testmultiplegenomes.RAST.CDS.2451)

44. 3-hydroxyacyl-CoA dehydratase (3-hydroxybutanoyl-CoA) (ECOAH1), EC 4.2.1.150, 4.2.1.17, 4.2.1.55
   (S)-3-hydroxybutanoyl-CoA(4-) ⇌ crotonoyl-CoA(4-) + H2O  (cytosol)
   Genes: Photobacterium_phosphoreum_A38_bc82__testmultiplegenomes.RAST.CDS.1500 or Photobacterium_phosphoreum_A38_bc82__testmultiplegenomes.RAST.CDS.1501 or Photobacterium_phosphoreum_A38_bc82__testmultiplegenomes.RAST.CDS.2451 or Photobacterium_phosphoreum_A38_bc82__testmultiplegenomes.RAST.CDS.1502

45. 3-hydroxyacyl-CoA dehydrogenase (3-oxohexanoyl-CoA) (HACD2), EC 1.1.1.211, 1.1.1.35
   3-Oxohexanoyl-CoA + H+ + NADH ⇌ (S)-3-Hydroxyhexanoyl-CoA + NAD+  (cytosol)
   Genes: Photobacterium_phosphoreum_A38_bc82__testmultiplegenomes.RAST.CDS.1502 or Photobacterium_phosphoreum_A38_bc82__testmultiplegenomes.RAST.CDS.2451 or Photobacterium_phosphoreum_A38_bc82__testmultiplegenomes.RAST.CDS.1501 or Photobacterium_phosphoreum_A38_bc82__testmultiplegenomes.RAST.CDS.1500

46. 3-hydroxyadipyl-CoA dehydrogenase (NADH) (HADPCOADH3), EC 1.1.1.157, 1.1.1.35
   (3S)-3-Hydroxyadipyl-CoA + NAD+ → H+ + NADH + 3-Oxoadipyl-CoA  (cytosol)
   Genes: Photobacterium_phosphoreum_A38_bc82__testmultiplegenomes.RAST.CDS.1501 or Photobacterium_phosphoreum_A38_bc82__testmultiplegenomes.RAST.CDS.1502 or Photobacterium_phosphoreum_A38_bc82__testmultiplegenomes.RAST.CDS.2451 or Photobacterium_phosphoreum_A38_bc82__testmultiplegenomes.RAST.CDS.1500

47. beta-ketoacyl-ACP synthase (KAS14), EC 2.3.1.-, 2.3.1.179, 2.3.1.180
   Acetyl-ACP + H+ + Malonyl-[acyl-carrier protein] → acyl carrier protein + Acetoacetyl-ACP + CO2  (cytosol)
   Genes: Photobacterium_phosphoreum_A38_bc82__testmultiplegenomes.RAST.CDS.3373 or (Photobacterium_phosphoreum_A38_bc82__testmultiplegenomes.RAST.CDS.3504 or Photobacterium_phosphoreum_A38_bc82__testmultiplegenomes.RAST.CDS.3505) or (Photobacterium_phosphoreum_A38_bc82__testmultiplegenomes.RAST.CDS.4400 or Photobacterium_phosphoreum_A38_bc82__testmultiplegenomes.RAST.CDS.183) or Photobacterium_phosphoreum_A38_bc82__testmultiplegenomes.RAST.CDS.3508 or Photobacterium_phosphoreum_A38_bc82__testmultiplegenomes.RAST.CDS.3522

48. acyl-[acyl-carrier-protein] synthetase  (n-C14:1) (AACPS2), EC 6.2.1.20
   acyl carrier protein + ATP + tetradecenoate (n-C14:1) → AMP + Diphosphate + cis-tetradec-7-enoyl-[acyl-carrier protein] (n-C14:1)  (cytosol)
   Genes: Photobacterium_phosphoreum_A38_bc82__testmultiplegenomes.RAST.CDS.3520 or Photobacterium_phosphoreum_A38_bc82__testmultiplegenomes.RAST.CDS.3519 or Photobacterium_phosphoreum_A38_bc82__testmultiplegenomes.RAST.CDS.182

49. acyl-[acyl-carrier-protein] synthetase  (n-C16:0) (AACPS3), EC 6.2.1.20
   acyl carrier protein + ATP + Hexadecanoate (n-C16:0) → AMP + Palmitoyl-ACP (n-C16:0ACP) + Diphosphate  (cytosol)
   Genes: Photobacterium_phosphoreum_A38_bc82__testmultiplegenomes.RAST.CDS.4 or Photobacterium_phosphoreum_A38_bc82__testmultiplegenomes.RAST.CDS.3898 or Photobacterium_phosphoreum_A38_bc82__testmultiplegenomes.RAST.CDS.3 or Photobacterium_phosphoreum_A38_bc82__testmultiplegenomes.RAST.CDS.3897 or Photobacterium_phosphoreum_A38_bc82__testmultiplegenomes.RAST.CDS.5

50. 3-oxoacyl-[acyl-carrier-protein] synthase (n-C18:0) (3OAS180), EC 2.3.1.41
   H+ + Malonyl-[acyl-carrier protein] + Palmitoyl-ACP (n-C16:0ACP) → 3-Oxooctadecanoyl-[acyl-carrier protein] + acyl carrier protein + CO2  (cytosol)
   Genes: Photobacterium_phosphoreum_A38_bc82__testmultiplegenomes.RAST.CDS.3373 or (Photobacterium_phosphoreum_A38_bc82__testmultiplegenomes.RAST.CDS.183 or Photobacterium_phosphoreum_A38_bc82__testmultiplegenomes.RAST.CDS.4400) or Photobacterium_phosphoreum_A38_bc82__testmultiplegenomes.RAST.CDS.3508 or Photobacterium_phosphoreum_A38_bc82__testmultiplegenomes.RAST.CDS.3522

51. 3-oxoacyl-[acyl-carrier-protein] reductase (n-C18:0) (3OAR180), EC 1.1.1.100
   3-Oxooctadecanoyl-[acyl-carrier protein] + H+ + NADPH ⇌ (R)-3-Hydroxyoctadecanoyl-[acyl-carrier protein] + NADP+  (cytosol)
   Genes: Photobacterium_phosphoreum_A38_bc82__testmultiplegenomes.RAST.CDS.180 or Photobacterium_phosphoreum_A38_bc82__testmultiplegenomes.RAST.CDS.181

52. 3-hydroxyacyl-[acyl-carrier-protein] dehydratase (n-C18:0) (3HAD180), EC 2.3.1.-, 4.2.1.-, 4.2.1.61
   (R)-3-Hydroxyoctadecanoyl-[acyl-carrier protein] → H2O + trans-octadec-2-enoyl-[acyl-carrier protein]  (cytosol)
   Genes: Photobacterium_phosphoreum_A38_bc82__testmultiplegenomes.RAST.CDS.3121

53. acyl-[acyl-carrier-protein] synthetase  (n-C16:1) (AACPS4)
   acyl carrier protein + ATP + Hexadecenoate (n-C16:1) → AMP + cis-hexadec-9-enoyl-[acyl-carrier protein] (n-C16:1) + Diphosphate  (cytosol)
   Genes: (Photobacterium_phosphoreum_A38_bc82__testmultiplegenomes.RAST.CDS.3897 or Photobacterium_phosphoreum_A38_bc82__testmultiplegenomes.RAST.CDS.5 or Photobacterium_phosphoreum_A38_bc82__testmultiplegenomes.RAST.CDS.3 or Photobacterium_phosphoreum_A38_bc82__testmultiplegenomes.RAST.CDS.3898 or Photobacterium_phosphoreum_A38_bc82__testmultiplegenomes.RAST.CDS.4) or (Photobacterium_phosphoreum_A38_bc82__testmultiplegenomes.RAST.CDS.3520 or Photobacterium_phosphoreum_A38_bc82__testmultiplegenomes.RAST.CDS.3519 or Photobacterium_phosphoreum_A38_bc82__testmultiplegenomes.RAST.CDS.182)

54. acyl-[acyl-carrier-protein] synthetase  (n-C12:0) (AACPS7), EC 6.2.1.
   acyl carrier protein + ATP + laurate → AMP + Dodecanoyl-ACP (n-C12:0ACP) + Diphosphate  (cytosol)
   Genes: (Photobacterium_phosphoreum_A38_bc82__testmultiplegenomes.RAST.CDS.182 or Photobacterium_phosphoreum_A38_bc82__testmultiplegenomes.RAST.CDS.3519 or Photobacterium_phosphoreum_A38_bc82__testmultiplegenomes.RAST.CDS.3520) or (Photobacterium_phosphoreum_A38_bc82__testmultiplegenomes.RAST.CDS.3898 or Photobacterium_phosphoreum_A38_bc82__testmultiplegenomes.RAST.CDS.4 or Photobacterium_phosphoreum_A38_bc82__testmultiplegenomes.RAST.CDS.3897 or Photobacterium_phosphoreum_A38_bc82__testmultiplegenomes.RAST.CDS.5 or Photobacterium_phosphoreum_A38_bc82__testmultiplegenomes.RAST.CDS.3)

55. 3-oxoacyl-[acyl-carrier-protein] synthase (n-C14:0) (3OAS140), EC 2.3.1.86
   Dodecanoyl-ACP (n-C12:0ACP) + H+ + Malonyl-[acyl-carrier protein] → 3-Oxotetradecanoyl-[acyl-carrier protein] + acyl carrier protein + CO2  (cytosol)
   Genes: Photobacterium_phosphoreum_A38_bc82__testmultiplegenomes.RAST.CDS.3373 or (Photobacterium_phosphoreum_A38_bc82__testmultiplegenomes.RAST.CDS.4400 or Photobacterium_phosphoreum_A38_bc82__testmultiplegenomes.RAST.CDS.183) or Photobacterium_phosphoreum_A38_bc82__testmultiplegenomes.RAST.CDS.3508 or Photobacterium_phosphoreum_A38_bc82__testmultiplegenomes.RAST.CDS.3522

56. 3-oxoacyl-[acyl-carrier-protein] reductase (n-C14:0) (3OAR140), EC 1.1.1.100, 2.3.1.-, 2.3.1.85
   3-Oxotetradecanoyl-[acyl-carrier protein] + H+ + NADPH ⇌ (R)-3-Hydroxytetradecanoyl-[acyl-carrier protein] + NADP+  (cytosol)
   Genes: Photobacterium_phosphoreum_A38_bc82__testmultiplegenomes.RAST.CDS.180 or Photobacterium_phosphoreum_A38_bc82__testmultiplegenomes.RAST.CDS.181

57. 3-hydroxyacyl-[acyl-carrier-protein] dehydratase (n-C14:0) (3HAD140), EC 2.3.1.-, 2.3.1.85, 2.3.1.86
   (R)-3-Hydroxytetradecanoyl-[acyl-carrier protein] → H2O + trans-Tetradec-2-enoyl-[acyl-carrier protein]  (cytosol)
   Genes: Photobacterium_phosphoreum_A38_bc82__testmultiplegenomes.RAST.CDS.724 or Photobacterium_phosphoreum_A38_bc82__testmultiplegenomes.RAST.CDS.725

58. enoyl-[acyl-carrier-protein] reductase (NADH) (n-C14:0) (EAR140x), EC 2.3.1.-
   H+ + NADH + trans-Tetradec-2-enoyl-[acyl-carrier protein] → Myristoyl-ACP (n-C14:0ACP) + NAD+  (cytosol)
   Genes: Photobacterium_phosphoreum_A38_bc82__testmultiplegenomes.RAST.CDS.1184

59. 3-oxoacyl-[acyl-carrier-protein] synthase (n-C16:0) (3OAS160), EC 2.3.1.86
   H+ + Malonyl-[acyl-carrier protein] + Myristoyl-ACP (n-C14:0ACP) → 3-Oxohexadecanoyl-[acyl-carrier protein] + acyl carrier protein + CO2  (cytosol)
   Genes: Photobacterium_phosphoreum_A38_bc82__testmultiplegenomes.RAST.CDS.3373 or (Photobacterium_phosphoreum_A38_bc82__testmultiplegenomes.RAST.CDS.3505 or Photobacterium_phosphoreum_A38_bc82__testmultiplegenomes.RAST.CDS.3504) or (Photobacterium_phosphoreum_A38_bc82__testmultiplegenomes.RAST.CDS.4400 or Photobacterium_phosphoreum_A38_bc82__testmultiplegenomes.RAST.CDS.183) or Photobacterium_phosphoreum_A38_bc82__testmultiplegenomes.RAST.CDS.3508 or Photobacterium_phosphoreum_A38_bc82__testmultiplegenomes.RAST.CDS.3522

60. 3-oxoacyl-[acyl-carrier-protein] reductase (n-C16:0) (3OAR160), EC 1.1.1.100, 2.3.1.-, 2.3.1.85
   3-Oxohexadecanoyl-[acyl-carrier protein] + H+ + NADPH ⇌ R-3-hydroxypalmitoyl-[acyl-carrier protein] + NADP+  (cytosol)
   Genes: Photobacterium_phosphoreum_A38_bc82__testmultiplegenomes.RAST.CDS.3506 or (Photobacterium_phosphoreum_A38_bc82__testmultiplegenomes.RAST.CDS.181 or Photobacterium_phosphoreum_A38_bc82__testmultiplegenomes.RAST.CDS.180)

61. 3-hydroxyacyl-[acyl-carrier-protein] dehydratase (n-C16:0) (3HAD160), EC 2.3.1.-, 2.3.1.85, 2.3.1.86
   R-3-hydroxypalmitoyl-[acyl-carrier protein] → H2O + trans-Hexadec-2-enoyl-[acyl-carrier protein]  (cytosol)
   Genes: Photobacterium_phosphoreum_A38_bc82__testmultiplegenomes.RAST.CDS.3121 or (Photobacterium_phosphoreum_A38_bc82__testmultiplegenomes.RAST.CDS.724 or Photobacterium_phosphoreum_A38_bc82__testmultiplegenomes.RAST.CDS.725)

62. enoyl-[acyl-carrier-protein] reductase (NADH) (n-C16:0) (EAR160x), EC 1.3.1.9
   H+ + NADH + trans-Hexadec-2-enoyl-[acyl-carrier protein] → NAD+ + Palmitoyl-ACP (n-C16:0ACP)  (cytosol)
   Genes: Photobacterium_phosphoreum_A38_bc82__testmultiplegenomes.RAST.CDS.1184

63. acyl-[acyl-carrier-protein] synthetase  (n-C10:0) (AACPS8), EC 6.2.1.20
   acyl carrier protein + ATP + Decanoate (n-C10:0) → AMP + Decanoyl-ACP (n-C10:0ACP) + Diphosphate  (cytosol)
   Genes: (Photobacterium_phosphoreum_A38_bc82__testmultiplegenomes.RAST.CDS.3898 or Photobacterium_phosphoreum_A38_bc82__testmultiplegenomes.RAST.CDS.4 or Photobacterium_phosphoreum_A38_bc82__testmultiplegenomes.RAST.CDS.3 or Photobacterium_phosphoreum_A38_bc82__testmultiplegenomes.RAST.CDS.5 or Photobacterium_phosphoreum_A38_bc82__testmultiplegenomes.RAST.CDS.3897) or (Photobacterium_phosphoreum_A38_bc82__testmultiplegenomes.RAST.CDS.3519 or Photobacterium_phosphoreum_A38_bc82__testmultiplegenomes.RAST.CDS.3520 or Photobacterium_phosphoreum_A38_bc82__testmultiplegenomes.RAST.CDS.182)

64. 3-oxoacyl-[acyl-carrier-protein] synthase (n-C12:0) (3OAS120), EC 2.3.1.86
   Decanoyl-ACP (n-C10:0ACP) + H+ + Malonyl-[acyl-carrier protein] → 3-Oxododecanoyl-[acyl-carrier protein] + acyl carrier protein + CO2  (cytosol)
   Genes: Photobacterium_phosphoreum_A38_bc82__testmultiplegenomes.RAST.CDS.3373 or (Photobacterium_phosphoreum_A38_bc82__testmultiplegenomes.RAST.CDS.4400 or Photobacterium_phosphoreum_A38_bc82__testmultiplegenomes.RAST.CDS.183) or Photobacterium_phosphoreum_A38_bc82__testmultiplegenomes.RAST.CDS.3508 or Photobacterium_phosphoreum_A38_bc82__testmultiplegenomes.RAST.CDS.3522

65. 3-oxoacyl-[acyl-carrier-protein] reductase (n-C12:0) (3OAR120), EC 1.1.1.100, 2.3.1.-, 2.3.1.85
   3-Oxododecanoyl-[acyl-carrier protein] + H+ + NADPH ⇌ (R)-3-Hydroxydodecanoyl-[acyl-carrier protein] + NADP+  (cytosol)
   Genes: Photobacterium_phosphoreum_A38_bc82__testmultiplegenomes.RAST.CDS.180 or Photobacterium_phosphoreum_A38_bc82__testmultiplegenomes.RAST.CDS.181

66. 3-hydroxyacyl-[acyl-carrier-protein] dehydratase (n-C12:0) (3HAD120), EC 2.3.1.-, 2.3.1.85, 2.3.1.86
   (R)-3-Hydroxydodecanoyl-[acyl-carrier protein] → H2O + trans-Dodec-2-enoyl-[acyl-carrier protein]  (cytosol)
   Genes: Photobacterium_phosphoreum_A38_bc82__testmultiplegenomes.RAST.CDS.3121 or (Photobacterium_phosphoreum_A38_bc82__testmultiplegenomes.RAST.CDS.724 or Photobacterium_phosphoreum_A38_bc82__testmultiplegenomes.RAST.CDS.725)

67. enoyl-[acyl-carrier-protein] reductase (NADH) (n-C12:0) (EAR120x), EC 2.3.1.-
   H+ + NADH + trans-Dodec-2-enoyl-[acyl-carrier protein] → Dodecanoyl-ACP (n-C12:0ACP) + NAD+  (cytosol)
   Genes: Photobacterium_phosphoreum_A38_bc82__testmultiplegenomes.RAST.CDS.1184

68. acyl-[acyl-carrier-protein] synthetase  (n-C8:0) (AACPS9), EC 6.2.1.
   acyl carrier protein + ATP + octanoate (n-C8:0) → AMP + Octanoyl-ACP (n-C8:0ACP) + Diphosphate  (cytosol)
   Genes: Photobacterium_phosphoreum_A38_bc82__testmultiplegenomes.RAST.CDS.3898 or Photobacterium_phosphoreum_A38_bc82__testmultiplegenomes.RAST.CDS.4 or Photobacterium_phosphoreum_A38_bc82__testmultiplegenomes.RAST.CDS.3 or Photobacterium_phosphoreum_A38_bc82__testmultiplegenomes.RAST.CDS.5 or Photobacterium_phosphoreum_A38_bc82__testmultiplegenomes.RAST.CDS.3897

69. 3-oxoacyl-[acyl-carrier-protein] synthase (n-C10:0) (3OAS100), EC 2.3.1.86
   H+ + Malonyl-[acyl-carrier protein] + Octanoyl-ACP (n-C8:0ACP) → 3-Oxodecanoyl-[acyl-carrier protein] + acyl carrier protein + CO2  (cytosol)
   Genes: Photobacterium_phosphoreum_A38_bc82__testmultiplegenomes.RAST.CDS.3373 or (Photobacterium_phosphoreum_A38_bc82__testmultiplegenomes.RAST.CDS.4400 or Photobacterium_phosphoreum_A38_bc82__testmultiplegenomes.RAST.CDS.183) or Photobacterium_phosphoreum_A38_bc82__testmultiplegenomes.RAST.CDS.3508 or Photobacterium_phosphoreum_A38_bc82__testmultiplegenomes.RAST.CDS.3522

70. 3-oxoacyl-[acyl-carrier-protein] reductase (n-C10:0) (3OAR100), EC 1.1.1.100, 2.3.1.-, 2.3.1.85
   3-Oxodecanoyl-[acyl-carrier protein] + H+ + NADPH ⇌ (R)-3-Hydroxydecanoyl-[acyl-carrier protein] + NADP+  (cytosol)
   Genes: Photobacterium_phosphoreum_A38_bc82__testmultiplegenomes.RAST.CDS.3506 or (Photobacterium_phosphoreum_A38_bc82__testmultiplegenomes.RAST.CDS.181 or Photobacterium_phosphoreum_A38_bc82__testmultiplegenomes.RAST.CDS.180)

71. 3-hydroxyacyl-[acyl-carrier-protein] dehydratase (n-C10:0) (3HAD100), EC 2.3.1.-, 2.3.1.85, 2.3.1.86
   (R)-3-Hydroxydecanoyl-[acyl-carrier protein] → H2O + trans-Dec-2-enoyl-[acyl-carrier protein]  (cytosol)
   Genes: Photobacterium_phosphoreum_A38_bc82__testmultiplegenomes.RAST.CDS.724 or Photobacterium_phosphoreum_A38_bc82__testmultiplegenomes.RAST.CDS.725

72. enoyl-[acyl-carrier-protein] reductase (NADH) (n-C10:0) (EAR100x), EC 2.3.1.-
   H+ + NADH + trans-Dec-2-enoyl-[acyl-carrier protein] → Decanoyl-ACP (n-C10:0ACP) + NAD+  (cytosol)
   Genes: Photobacterium_phosphoreum_A38_bc82__testmultiplegenomes.RAST.CDS.1184

73. 3-oxoacyl-[acyl-carrier-protein] reductase (n-C4:0) (3OAR40), EC 1.1.1.100
   Acetoacetyl-ACP + H+ + NADPH ⇌ (3R)-3-Hydroxyacyl-[acyl-carrier protein] + NADP+  (cytosol)
   Genes: Photobacterium_phosphoreum_A38_bc82__testmultiplegenomes.RAST.CDS.3506 or (Photobacterium_phosphoreum_A38_bc82__testmultiplegenomes.RAST.CDS.181 or Photobacterium_phosphoreum_A38_bc82__testmultiplegenomes.RAST.CDS.180)

74. 3-hydroxyacyl-[acyl-carrier-protein] dehydratase (n-C4:0) (3HAD40), EC 4.2.1.58
   (3R)-3-Hydroxyacyl-[acyl-carrier protein] → But-2-enoyl-[acyl-carrier protein] + H2O  (cytosol)
   Genes: Photobacterium_phosphoreum_A38_bc82__testmultiplegenomes.RAST.CDS.725 or Photobacterium_phosphoreum_A38_bc82__testmultiplegenomes.RAST.CDS.724

75. enoyl-[acyl-carrier-protein] reductase (NADH) (n-C4:0) (EAR40x), EC 2.3.1.-
   But-2-enoyl-[acyl-carrier protein] + H+ + NADH → Butyryl-ACP (n-C4:0ACP) + NAD+  (cytosol)
   Genes: Photobacterium_phosphoreum_A38_bc82__testmultiplegenomes.RAST.CDS.1184

76. 3-oxoacyl-[acyl-carrier-protein] synthase (n-C6:0) (3OAS60), EC 2.3.1.86
   Butyryl-ACP (n-C4:0ACP) + H+ + Malonyl-[acyl-carrier protein] → 3-Oxohexanoyl-[acyl-carrier protein] + acyl carrier protein + CO2  (cytosol)
   Genes: Photobacterium_phosphoreum_A38_bc82__testmultiplegenomes.RAST.CDS.3373 or (Photobacterium_phosphoreum_A38_bc82__testmultiplegenomes.RAST.CDS.3505 or Photobacterium_phosphoreum_A38_bc82__testmultiplegenomes.RAST.CDS.3504) or (Photobacterium_phosphoreum_A38_bc82__testmultiplegenomes.RAST.CDS.183 or Photobacterium_phosphoreum_A38_bc82__testmultiplegenomes.RAST.CDS.4400) or Photobacterium_phosphoreum_A38_bc82__testmultiplegenomes.RAST.CDS.3508 or Photobacterium_phosphoreum_A38_bc82__testmultiplegenomes.RAST.CDS.3522

77. 3-oxoacyl-[acyl-carrier-protein] reductase (n-C6:0) (3OAR60), EC 1.1.1.100, 2.3.1.-, 2.3.1.85
   3-Oxohexanoyl-[acyl-carrier protein] + H+ + NADPH ⇌ (R)-3-Hydroxyhexanoyl-[acyl-carrier protein] + NADP+  (cytosol)
   Genes: Photobacterium_phosphoreum_A38_bc82__testmultiplegenomes.RAST.CDS.3506 or (Photobacterium_phosphoreum_A38_bc82__testmultiplegenomes.RAST.CDS.181 or Photobacterium_phosphoreum_A38_bc82__testmultiplegenomes.RAST.CDS.180)

78. 3-hydroxyacyl-[acyl-carrier-protein] dehydratase (n-C6:0) (3HAD60), EC 2.3.1.-, 2.3.1.85, 2.3.1.86
   (R)-3-Hydroxyhexanoyl-[acyl-carrier protein] → H2O + trans-Hex-2-enoyl-[acyl-carrier protein]  (cytosol)
   Genes: Photobacterium_phosphoreum_A38_bc82__testmultiplegenomes.RAST.CDS.3121 or (Photobacterium_phosphoreum_A38_bc82__testmultiplegenomes.RAST.CDS.725 or Photobacterium_phosphoreum_A38_bc82__testmultiplegenomes.RAST.CDS.724)

79. enoyl-[acyl-carrier-protein] reductase (NADH) (n-C6:0) (EAR60x), EC 2.3.1.-
   H+ + NADH + trans-Hex-2-enoyl-[acyl-carrier protein] → Hexanoyl-ACP (n-C6:0ACP) + NAD+  (cytosol)
   Genes: Photobacterium_phosphoreum_A38_bc82__testmultiplegenomes.RAST.CDS.1184

80. 3-oxoacyl-[acyl-carrier-protein] synthase (n-C8:0) (3OAS80), EC 2.3.1.86
   H+ + Hexanoyl-ACP (n-C6:0ACP) + Malonyl-[acyl-carrier protein] → 3-Oxooctanoyl-[acyl-carrier protein] + acyl carrier protein + CO2  (cytosol)
   Genes: Photobacterium_phosphoreum_A38_bc82__testmultiplegenomes.RAST.CDS.3373 or (Photobacterium_phosphoreum_A38_bc82__testmultiplegenomes.RAST.CDS.3504 or Photobacterium_phosphoreum_A38_bc82__testmultiplegenomes.RAST.CDS.3505) or (Photobacterium_phosphoreum_A38_bc82__testmultiplegenomes.RAST.CDS.183 or Photobacterium_phosphoreum_A38_bc82__testmultiplegenomes.RAST.CDS.4400) or Photobacterium_phosphoreum_A38_bc82__testmultiplegenomes.RAST.CDS.3508 or Photobacterium_phosphoreum_A38_bc82__testmultiplegenomes.RAST.CDS.3522

81. 3-oxoacyl-[acyl-carrier-protein] reductase (n-C8:0) (3OAR80), EC 1.1.1.100, 2.3.1.-, 2.3.1.85
   3-Oxooctanoyl-[acyl-carrier protein] + H+ + NADPH ⇌ (R)-3-Hydroxyoctanoyl-[acyl-carrier protein] + NADP+  (cytosol)
   Genes: Photobacterium_phosphoreum_A38_bc82__testmultiplegenomes.RAST.CDS.3506 or (Photobacterium_phosphoreum_A38_bc82__testmultiplegenomes.RAST.CDS.181 or Photobacterium_phosphoreum_A38_bc82__testmultiplegenomes.RAST.CDS.180)

82. 3-hydroxyacyl-[acyl-carrier-protein] dehydratase (n-C8:0) (3HAD80), EC 2.3.1.-, 2.3.1.85, 2.3.1.86
   (R)-3-Hydroxyoctanoyl-[acyl-carrier protein] → H2O + trans-Oct-2-enoyl-[acyl-carrier protein]  (cytosol)
   Genes: Photobacterium_phosphoreum_A38_bc82__testmultiplegenomes.RAST.CDS.3121 or (Photobacterium_phosphoreum_A38_bc82__testmultiplegenomes.RAST.CDS.724 or Photobacterium_phosphoreum_A38_bc82__testmultiplegenomes.RAST.CDS.725)

83. enoyl-[acyl-carrier-protein] reductase (NADH) (n-C8:0) (EAR80x), EC 2.3.1.-
   H+ + NADH + trans-Oct-2-enoyl-[acyl-carrier protein] → NAD+ + Octanoyl-ACP (n-C8:0ACP)  (cytosol)
   Genes: Photobacterium_phosphoreum_A38_bc82__testmultiplegenomes.RAST.CDS.1184

Genes: Photobacterium_phosphoreum_A38_bc82__testmultiplegenomes.RAST.CDS.724, Photobacterium_phosphoreum_A38_bc82__testmultiplegenomes.RAST.CDS.725, Photobacterium_phosphoreum_A38_bc82__testmultiplegenomes.RAST.CDS.3121, Photobacterium_phosphoreum_A38_bc82__testmultiplegenomes.RAST.CDS.3506, Photobacterium_phosphoreum_A38_bc82__testmultiplegenomes.RAST.CDS.181, Photobacterium_phosphoreum_A38_bc82__testmultiplegenomes.RAST.CDS.180, Photobacterium_phosphoreum_A38_bc82__testmultiplegenomes.RAST.CDS.3373, Photobacterium_phosphoreum_A38_bc82__testmultiplegenomes.RAST.CDS.4400, Photobacterium_phosphoreum_A38_bc82__testmultiplegenomes.RAST.CDS.183, Photobacterium_phosphoreum_A38_bc82__testmultiplegenomes.RAST.CDS.3508, Photobacterium_phosphoreum_A38_bc82__testmultiplegenomes.RAST.CDS.3522, Photobacterium_phosphoreum_A38_bc82__testmultiplegenomes.RAST.CDS.3505, Photobacterium_phosphoreum_A38_bc82__testmultiplegenomes.RAST.CDS.3504, Photobacterium_phosphoreum_A38_bc82__testmultiplegenomes.RAST.CDS.3520, Photobacterium_phosphoreum_A38_bc82__testmultiplegenomes.RAST.CDS.3519, Photobacterium_phosphoreum_A38_bc82__testmultiplegenomes.RAST.CDS.182, Photobacterium_phosphoreum_A38_bc82__testmultiplegenomes.RAST.CDS.4, Photobacterium_phosphoreum_A38_bc82__testmultiplegenomes.RAST.CDS.3898, Photobacterium_phosphoreum_A38_bc82__testmultiplegenomes.RAST.CDS.3, Photobacterium_phosphoreum_A38_bc82__testmultiplegenomes.RAST.CDS.3897, Photobacterium_phosphoreum_A38_bc82__testmultiplegenomes.RAST.CDS.5, Photobacterium_phosphoreum_A38_bc82__testmultiplegenomes.RAST.CDS.1185, Photobacterium_phosphoreum_A38_bc82__testmultiplegenomes.RAST.CDS.3152, Photobacterium_phosphoreum_A38_bc82__testmultiplegenomes.RAST.CDS.1184, Photobacterium_phosphoreum_A38_bc82__testmultiplegenomes.RAST.CDS.1500, Photobacterium_phosphoreum_A38_bc82__testmultiplegenomes.RAST.CDS.1501, Photobacterium_phosphoreum_A38_bc82__testmultiplegenomes.RAST.CDS.2451, Photobacterium_phosphoreum_A38_bc82__testmultiplegenomes.RAST.CDS.1502, Photobacterium_phosphoreum_A38_bc82__testmultiplegenomes.RAST.CDS.3592, Photobacterium_phosphoreum_A38_bc82__testmultiplegenomes.RAST.CDS.2048, Photobacterium_phosphoreum_A38_bc82__testmultiplegenomes.RAST.CDS.1355